# NST1 targets

Organism: Arabidopsis thaliana
Source: PlantRegMap

Targets with a motif in open or footprinted chromatin (167):
ABCB3, ADF2, ALDH5F1, ALIS5, ANAC087, APX3, AT1G01453, AT1G02330, AT1G03440, AT1G03502, AT1G03506, AT1G07120, AT1G13380, AT1G15385, AT1G17430, AT1G17510, AT1G17960, AT1G20750, AT1G20760, AT1G35330, AT1G48953, AT1G49900, AT1G50100, AT1G52430, AT1G52450,
AT1G55770, AT1G65120, AT1G65150, AT1G65160, AT1G66660, AT1G68140, AT1G71280, AT1G71290, AT1G73240, AT1G75170, AT1G75870, AT1G77340, AT1G77350, AT1G77480, AT1G77730, AT2G03750, AT2G18193, AT2G22650, AT2G22660, AT2G23060, AT2G24370, AT2G30840, AT2G31410, AT2G32070, AT2G38790,
AT2G38823, AT2G40450, AT2G43960, AT2G44710, AT2G46995, AT3G01190, AT3G02630, AT3G03130, AT3G03140, AT3G06780, AT3G09020, AT3G09510, AT3G11415, AT3G14170, AT3G15040, AT3G19240, AT3G21781, AT3G21790, AT3G26115, AT3G42150, AT3G45230, AT3G46450, AT3G46890, AT3G46930, AT3G52350,
AT3G57930, AT3G58210, AT3G63290, AT4G03010, AT4G03600, AT4G08360, AT4G18540, AT4G22940, AT4G23910, AT4G28290, AT4G28330, AT4G35030, AT4G38552, AT4G38560, AT4G39530, AT4G39670, AT5G02385, AT5G02730, AT5G08660, AT5G12050, AT5G14110, AT5G14550, AT5G14560, AT5G19050, AT5G20310,
AT5G24080, AT5G27920, AT5G38500, AT5G38700, AT5G47190, AT5G49200, AT5G49210, AT5G49350, AT5G53960, AT5G54940, AT5G55150, AT5G57080, AT5G57960, AT5G57970, AT5G64450, AT5G65440, ATTPPA, BAG2, BARD1, BRX, BZIP49, CBL1, CI51, COBL1, CRK36,
CSI1, CYP88A3, CYP89A2, DAZ2, DEG5, DGAT3, ECI1, FHY1, GOX3, GRP2B, HIR2, HO4, IDA, KOM, MEE23, MIOX2, MUB5, NAC010, NDPK3, OFP17, ORP2A, PAP1, PHB5, PLL5, PPX2,
PSAT1, PTAC16, PUB19, RAB1A, RAN2, RLP20, RS31a, SCE1, SIP4, SPL2, SPPL5, TAPX, Toc90, U49.1, UGT74F1, YUC8, ZF3

Transcription factor gene: AT2G46770
